A KEGG organism pathway
Organism: Streptomonospora litoralis (Prokaryotes > Bacteria > Actinomycetota > Streptomonospora)
Projected from a reference pathway through KEGG orthologs, so not all of it need apply to this organism.

Reaction sequence 1:
(1) Phosphatidylethanolamine => Phosphatidyl-N-methylethanolamine. S-Adenosyl-L-methionine + Phosphatidylethanolamine <=> S-Adenosyl-L-homocysteine + Phosphatidyl-N-methylethanolamine (R02056, EC 2.1.1.17). Catalysed by phosphatidylethanolamine/phosphatidyl-N-methylethanolamine N-methyltransferase: EKD16_01015.
(2) Phosphatidyl-N-methylethanolamine => Phosphatidyl-N-dimethylethanolamine. S-Adenosyl-L-methionine + Phosphatidyl-N-methylethanolamine <=> S-Adenosyl-L-homocysteine + Phosphatidyl-N-dimethylethanolamine (R03424, EC 2.1.1.71). Catalysed by phosphatidylethanolamine/phosphatidyl-N-methylethanolamine N-methyltransferase: EKD16_01015.
(3) Phosphatidyl-N-dimethylethanolamine => Phosphatidylcholine. S-Adenosyl-L-methionine + Phosphatidyl-N-dimethylethanolamine <=> S-Adenosyl-L-homocysteine + Phosphatidylcholine (R01320, EC 2.1.1.71). Catalysed by phosphatidylethanolamine/phosphatidyl-N-methylethanolamine N-methyltransferase: EKD16_01015.

Reaction sequence 2:
(1) Phosphatidate => CDP-diacylglycerol. CTP + Phosphatidate <=> Diphosphate + CDP-diacylglycerol (R01799, EC 2.7.7.41). Catalysed by phosphatidate cytidylyltransferase: cdsA (EKD16_19470).
(2) CDP-diacylglycerol => Phosphatidylserine. CDP-diacylglycerol + L-Serine <=> CMP + Phosphatidylserine (R01800, EC 2.7.8.8). Catalysed by CDP-diacylglycerol---serine O-phosphatidyltransferase: EKD16_14570.
(3) Phosphatidylserine => Phosphatidylethanolamine. Phosphatidylserine <=> Phosphatidylethanolamine + CO2 (R02055, EC 4.1.1.65). Catalysed by phosphatidylserine decarboxylase: EKD16_14565.

Further reactions:
- 1,2-Diacyl-sn-glycerol => Phosphatidate. ATP + 1,2-Diacyl-sn-glycerol <=> ADP + Phosphatidate (R02240, EC 2.7.1.107). Catalysed by diacylglycerol kinase (ATP): bmrU (EKD16_11185).
- sn-Glycero-3-phosphocholine => sn-Glycerol 3-phosphate + Choline. sn-Glycero-3-phosphocholine + H2O <=> Choline + sn-Glycerol 3-phosphate (R01030, EC 3.1.4.46). Catalysed by glycerophosphoryl diester phosphodiesterase: glpQ1 (EKD16_02340), EKD16_03255, glpQ2 (EKD16_05045), ugpQ1 (EKD16_06670), ugpQ2 (EKD16_12030), EKD16_17015.
- sn-Glycerol 3-phosphate <=> Glycerone phosphate. sn-Glycerol 3-phosphate + NAD+ <=> Glycerone phosphate + NADH + H+ (R00842, EC 1.1.1.94). Catalysed by glycerol-3-phosphate dehydrogenase (NAD(P)+): gpsA (EKD16_05945).
- 1-Acyl-sn-glycerol 3-phosphate => Phosphatidate. Phosphatidate + CoA <=> 1-Acyl-sn-glycerol 3-phosphate + Acyl-CoA (R02241, EC 2.3.1.51). Catalysed by 1-acyl-sn-glycerol-3-phosphate acyltransferase: plsC2 (EKD16_10090), EKD16_13395, plsC3 (EKD16_13970).
- Glycerone phosphate => sn-Glycerol 1-phosphate. sn-Glycerol 1-phosphate + NAD+ <=> Glycerone phosphate + NADH + H+ (R05679, EC 1.1.1.261). Catalysed by glycerol-1-phosphate dehydrogenase [NAD(P)+]: egsA (EKD16_03290).
- Glycerone phosphate => sn-Glycerol 1-phosphate. sn-Glycerol 1-phosphate + NADP+ <=> Glycerone phosphate + NADPH + H+ (R05680, EC 1.1.1.261). Catalysed by glycerol-1-phosphate dehydrogenase [NAD(P)+]: egsA.
- sn-Glycerol 3-phosphate <=> Glycerone phosphate. sn-Glycerol 3-phosphate + NADP+ <=> Glycerone phosphate + NADPH + H+ (R00844, EC 1.1.1.94). Catalysed by glycerol-3-phosphate dehydrogenase (NAD(P)+): gpsA.
- sn-Glycerol 3-phosphate <=> Glycerone phosphate. sn-Glycerol 3-phosphate + FAD <=> Glycerone phosphate + FADH2 (R00848, EC 1.1.5.3). Catalysed by glycerol-3-phosphate dehydrogenase: glpD (EKD16_02745).
- sn-Glycero-3-phosphoethanolamine => Ethanolamine + sn-Glycerol 3-phosphate. sn-Glycero-3-phosphoethanolamine + H2O <=> Ethanolamine + sn-Glycerol 3-phosphate (R01470, EC 3.1.4.46). Catalysed by glycerophosphoryl diester phosphodiesterase: glpQ1, EKD16_03255, glpQ2, ugpQ1, ugpQ2, EKD16_17015.
- CDP-diacylglycerol => Phosphatidylglycerophosphate. CDP-diacylglycerol + sn-Glycerol 3-phosphate <=> CMP + Phosphatidylglycerophosphate (R01801, EC 2.7.8.5). Catalysed by CDP-diacylglycerol---glycerol-3-phosphate 3-phosphatidyltransferase: pgsA1 (EKD16_07295), pgsA3 (EKD16_16770).
- CDP-diacylglycerol + Phosphatidylglycerol => Cardiolipin. Phosphatidylglycerol + CDP-diacylglycerol <=> Cardiolipin + CMP (R02030, EC 2.7.8.41). Catalysed by cardiolipin synthase (CMP-forming): pgsA2 (EKD16_11765).
- Phosphatidylglycerol => Cardiolipin. 2 Phosphatidylglycerol <=> Cardiolipin + Glycerol (R07390, EC 2.7.8.-). Catalysed by cardiolipin synthase A/B: cls (EKD16_17310).

Name of this pathway: Glycerophospholipid metabolism - Streptomonospora litoralis
KEGG pathway strr00564
Class: Metabolism > Lipid metabolism

Modules complete in this genome:
- Phosphatidylcholine (PC) biosynthesis, PE => PC (M00091)
- Phosphatidylethanolamine (PE) biosynthesis, PA => PS => PE (M00093)
